# Monobactam biosynthesis - Aliivibrio wodanis
KEGG pathway awd00261
Organism: Aliivibrio wodanis (Prokaryotes > Bacteria > other Gammaproteobacteria > Aliivibrio)
Projected from a reference pathway through KEGG orthologs, so not all of it need apply to this organism.
Class: Metabolism > Biosynthesis of other secondary metabolites

Monobactams are beta-lactam antibiotics containing a monocyclic beta-lactam nucleus, which is structurally different from penicillin and cephalosporin core structures with another fused ring. This diagram shows biosynthesis of nocardicin A, a naturally occurring monobactam, via the pentapeptide formed by condensation of L-4-hydroxyphenylglycine (L-pHPG), L-arginine and L-serine. Other naturally occurring monobactams are also shown but the biosynthetic pathway is not yet fully characterized. Sulfazecin and other 3-aminomonobactamic acid derivatives are derived from serine or threonine, and tabtoxinine-beta-lactam is a phytotoxin. Aztreonam, a synthetic monobactam originally isolated as SQ 26,180 from Chromobacterium violaceum, is the first clinically used monobactam.

Reactions:
* L-Aspartate => 4-Phospho-L-aspartate. ATP + L-Aspartate <=> ADP + 4-Phospho-L-aspartate (R00480, EC 2.7.2.4). Catalysed by aspartate kinase: AWOD_II_1285, lysC (AWOD_I_0514), lysC (AWOD_I_2335); bifunctional aspartokinase / homoserine dehydrogenase 1: thrA (AWOD_I_2198); bifunctional aspartokinase / homoserine dehydrogenase 2: metL (AWOD_I_0336).
* Sulfate => Adenylyl sulfate. ATP + Sulfate <=> Diphosphate + Adenylyl sulfate (R00529, EC 2.7.7.4). Catalysed by sulfate adenylyltransferase subunit 1: cysN (AWOD_I_0226), cysN (AWOD_I_2351); sulfate adenylyltransferase subunit 2: cysD (AWOD_I_0223), cysD (AWOD_I_2352).
* Pyruvate + L-Aspartate 4-semialdehyde => (2S,4S)-4-Hydroxy-2,3,4,5-tetrahydrodipicolinate. L-Aspartate 4-semialdehyde + Pyruvate <=> (2S,4S)-4-Hydroxy-2,3,4,5-tetrahydrodipicolinate + H2O (R10147, EC 4.3.3.7). Catalysed by 4-hydroxy-tetrahydrodipicolinate synthase: dapA (AWOD_I_2036).
* (2S,4S)-4-Hydroxy-2,3,4,5-tetrahydrodipicolinate => 2,3,4,5-Tetrahydrodipicolinate. 2,3,4,5-Tetrahydrodipicolinate + NAD+ + H2O <=> (2S,4S)-4-Hydroxy-2,3,4,5-tetrahydrodipicolinate + NADH + H+ (R04198, EC 1.17.1.8). Catalysed by 4-hydroxy-tetrahydrodipicolinate reductase: dapB (AWOD_I_2209).
* (2S,4S)-4-Hydroxy-2,3,4,5-tetrahydrodipicolinate => 2,3,4,5-Tetrahydrodipicolinate. 2,3,4,5-Tetrahydrodipicolinate + NADP+ + H2O <=> (2S,4S)-4-Hydroxy-2,3,4,5-tetrahydrodipicolinate + NADPH + H+ (R04199, EC 1.17.1.8). Catalysed by 4-hydroxy-tetrahydrodipicolinate reductase: dapB.

Other genes on the map:
* AWOD_I_1767: aspartate-semialdehyde dehydrogenase [K00133; EC 1.2.1.11]
* asd (AWOD_I_1816): aspartate-semialdehyde dehydrogenase [K00133; EC 1.2.1.11]
